AMP biosynthesis via salvage pathway in Vibrio maritimus

Class: Purine metabolism. Proteins placed by automatic annotation (unreviewed entries).

Sub-pathway: AMP from ADP
Step 1 of 1: adenylate kinase (EC 2.7.4.3). Genes: adk (JCM19235_3898, A0A090SSQ1), adk (JCM19240_6460, A0A090T1M0)
  AMP + ATP = 2 ADP [RHEA:12973]

Sub-pathway: AMP from adenine
Step 1 of 1: adenine phosphoribosyltransferase (EC 2.4.2.7). Genes: apt (JCM19235_4421, A0A090RY53), apt (JCM19240_4310, A0A090T452)
  AMP + diphosphate = 5-phospho-alpha-D-ribose 1-diphosphate + adenine [RHEA:16609]
